Organism: Spirodela polyrhiza
Source: MapMan bin assignment (MapMan store resource 545)

Genes assigned to this bin (1):
- spipo20g0030000

MapMan bin: RNA processing > RNA modification > tRNA maturation > tRNA methylation > TRM9-TRM112 tRNA uridine-methyltransferase complex > component TRM9
Identifier: 16.2.4.12.4.1
Parent bin: RNA processing > RNA modification > tRNA maturation > tRNA methylation > TRM9-TRM112 tRNA uridine-methyltransferase complex
